MAGEA2: predicted functional interactions
Reactome functional interaction network. Organism: Homo sapiens.

MAGEA2 has a predicted functional interaction (classifier score) with HDAC3 (0.89).